Target: CBX1
Organism: Homo sapiens
Evidence: text mining, prediction, high-throughput screens or automatic expansion of pathway diagrams; not curated as such by hand
Identifier: P83916
Protein name: Chromobox protein homolog 1

Text-mined or predicted regulation:
1. AR (Androgen receptor) induces transcription of CBX1 [ExTRI; PMID 20308360]
2. DNMT1 (DNA (cytosine-5)-methyltransferase 1) induces transcription of CBX1 [ExTRI; PMID 18332107]
3. E2F4 (Transcription factor E2F4) regulates transcription of CBX1 [HTRIdb, PAZAR, DoRothEA confidence D; PMID 17531812]
4. ZKSCAN7 (Zinc finger protein with KRAB and SCAN domains 7) induces transcription of CBX1 [ExTRI; PMID 20221260]
5. Transcription factors without a cited paper, each regulates transcription of CBX1: CEBPA, E2F1, ETS1, FOS, FOXA1, GATA3, STAT1, TFAP2C [PAZAR, DoRothEA confidence D]; CTCF [ARACNe-GTEx, PAZAR, DoRothEA confidence D]